Riboflavin biosynthesis in Monilinia vaccinii-corymbosi

Class: Cofactor biosynthesis. Proteins placed by automatic annotation (unreviewed entries).

Sub-pathway: 2-hydroxy-3-oxobutyl phosphate from D-ribulose 5-phosphate
Step 1 of 1: 3,4-dihydroxy-2-butanone-4-phosphate synthase (EC 4.1.99.12). Genes: DSL72_009258 (A0A8A3PQK2)
  D-ribulose 5-phosphate = (2S)-2-hydroxy-3-oxobutyl phosphate + formate + H(+) [RHEA:18457]

Sub-pathway: riboflavin from 2-hydroxy-3-oxobutyl phosphate and 5-amino-6-(D-ribitylamino)uracil
Step 1 of 2: 6,7-dimethyl-8-ribityllumazine synthase (EC 2.5.1.78). Genes: DSL72_004258 (A0A8A3P486)
  (2S)-2-hydroxy-3-oxobutyl phosphate + 5-amino-6-(D-ribitylamino)uracil = 6,7-dimethyl-8-(1-D-ribityl)lumazine + phosphate + 2 H2O + H(+) [RHEA:26152]
